Organism: Mus musculus (translated from human by orthology)
Evidence: text mining, prediction, high-throughput screens or automatic expansion of pathway diagrams; not curated as such by hand

Text-mined or predicted regulation:
1. Dach2 (Dachshund homolog 2) induces transcription of [this gene product] [ExTRI; PMID 17075071]
2. [this gene product] ([this gene product]) induces transcription of [this gene product] [ExTRI; PMID 17075071]
3. Transcription factors without a cited paper, each regulates transcription of [this gene product]: Cebpa, Ctcf, E2f1, Egr1, Ets1, Hnf4a, Mitf, Stat1 [PAZAR, DoRothEA confidence D]; Suz12 [ENCODE-proximal]

Target: Helt
Identifier: Q7TS99
Protein name: Hairy and enhancer of split-related protein HELT